Protoporphyrin-IX biosynthesis in Kocuria marina subsp. indica

Class: Porphyrin-containing compound metabolism. Proteins placed by automatic annotation (unreviewed entries).

Sub-pathway: 5-aminolevulinate from L-glutamyl-tRNA(Glu)
Step 1 of 2: glutamyl-tRNA reductase (EC 1.2.1.70). Genes: hemA (SAMN06296028_11465, A0A1X7DRM6)
  (S)-4-amino-5-oxopentanoate + tRNA(Glu) + NADP(+) = L-glutamyl-tRNA(Glu) + NADPH + H(+) [RHEA:12344]
Step 2 of 2: glutamate-1-semialdehyde 2,1-aminomutase (EC 5.4.3.8). Genes: hemL (SAMN06296028_11457, A0A1X7DS17)
  (S)-4-amino-5-oxopentanoate = 5-aminolevulinate [RHEA:14265]

Sub-pathway: coproporphyrinogen-III from 5-aminolevulinate
Step 1 of 4: porphobilinogen synthase (EC 4.2.1.24). Genes: SAMN06296028_11458 (A0A1X7DS81)
  2 5-aminolevulinate = porphobilinogen + 2 H2O + H(+) [RHEA:24064]
Step 3 of 4: uroporphyrinogen-III synthase (EC 4.2.1.75). Genes: SAMN06296028_11459 (A0A1X7DRV7)
  hydroxymethylbilane = uroporphyrinogen III + H2O [RHEA:18965]
Step 4 of 4: uroporphyrinogen decarboxylase (EC 4.1.1.37). Genes: hemE (SAMN06296028_11464, A0A1X7DRE0)
  uroporphyrinogen III + 4 H(+) = coproporphyrinogen III + 4 CO2 [RHEA:19865]
